Pectin degradation in Aspergillus mulundensis

Class: Glycan metabolism. Proteins placed by automatic annotation (unreviewed entries).

Sub-pathway: 2-dehydro-3-deoxy-D-gluconate from pectin
Step 1 of 5: pectinesterase (EC 3.1.1.11). Genes: DSM5745_00810 (A0A3D8T650)
  [(1->4)-alpha-D-galacturonosyl methyl ester](n) + n H2O = [(1->4)-alpha-D-galacturonosyl](n) + n methanol + n H(+) [RHEA:22380]

Not placed at a step:
Other members. Genes: DSM5745_02936 (A0A3D8SJD6)
